One subsystem of EMBL GEMs Shewanella colwelliana ATCC 39565, a genome-scale metabolic model of Shewanella colwelliana ATCC 39565: 3 reactions and 3 genes.
The model file names no subsystems; reactions are grouped by the subsystem or pathway that their identifiers have in BiGG, VMH, KEGG or MetaCyc, so a group may be only a fragment of its pathway.

1. Glycine C acetyltransferase  irreversible, EC 2.3.1.37
   L-2-Amino-3-oxobutanoate + CoA => Acetyl-CoA + Glycine  (cytosol)
   Genes: WP_028764536.1

2. L-allo-Threonine Aldolase, EC 4.1.2.5
   L-Allo-threonine => Acetaldehyde + Glycine  (cytosol)
   Genes: WP_028762838.1 or glyA [WP_028763335_1]

3. Threonine aldolase, EC 4.1.2.5
   L-Threonine => Acetaldehyde + Glycine  (cytosol)
   Genes: WP_028762838.1 or glyA [WP_028763335_1]

Subsystem: Glycine, serine, alanine, and threonine metabolism